IMP biosynthesis via de novo pathway in Alcanivorax hongdengensis A-11-3

Class: Purine metabolism. Proteins placed by automatic annotation (unreviewed entries).

Sub-pathway: IMP from 5-formamido-1-(5-phospho-D-ribosyl)imidazole-4-carboxamide
Step 1 of 1: IMP cyclohydrolase (EC 3.5.4.10); phosphoribosylaminoimidazolecarboxamide formyltransferase (EC 2.1.2.3). Genes: purH (A11A3_14315, L0W8U0)
  IMP + H2O = 5-formamido-1-(5-phospho-D-ribosyl)imidazole-4-carboxamide [RHEA:18445]
  (6R)-10-formyltetrahydrofolate + 5-amino-1-(5-phospho-beta-D-ribosyl)imidazole-4-carboxamide = 5-formamido-1-(5-phospho-D-ribosyl)imidazole-4-carboxamide + (6S)-5,6,7,8-tetrahydrofolate [RHEA:22192]

Sub-pathway: N(1)-(5-phospho-D-ribosyl)glycinamide from 5-phospho-alpha-D-ribose 1-diphosphate
Step 1 of 2: amidophosphoribosyltransferase (EC 2.4.2.14). Genes: purF (A11A3_06535, L0WDK6)
  5-phospho-beta-D-ribosylamine + L-glutamate + diphosphate = 5-phospho-alpha-D-ribose 1-diphosphate + L-glutamine + H2O [RHEA:14905]
Step 2 of 2: phosphoribosylamine--glycine ligase (EC 6.3.4.13). Genes: purD (A11A3_14310, L0WC82)
  5-phospho-beta-D-ribosylamine + glycine + ATP = N(1)-(5-phospho-beta-D-ribosyl)glycinamide + ADP + phosphate + H(+) [RHEA:17453]

Sub-pathway: N(2)-formyl-N(1)-(5-phospho-D-ribosyl)glycinamide from N(1)-(5-phospho-D-ribosyl)glycinamide (10-formyl THF route)
Step 1 of 1: phosphoribosylglycinamide formyltransferase 1 (EC 2.1.2.2). Genes: purN (A11A3_05966, L0WDB7)
  N(1)-(5-phospho-beta-D-ribosyl)glycinamide + (6R)-10-formyltetrahydrofolate = N(2)-formyl-N(1)-(5-phospho-beta-D-ribosyl)glycinamide + (6S)-5,6,7,8-tetrahydrofolate + H(+) [RHEA:15053]

Sub-pathway: N(2)-formyl-N(1)-(5-phospho-D-ribosyl)glycinamide from N(1)-(5-phospho-D-ribosyl)glycinamide (formate route)
Step 1 of 1: phosphoribosylglycinamide formyltransferase 2 (EC 6.3.1.21). Genes: purT (A11A3_02267, L0WF42)
  N(1)-(5-phospho-beta-D-ribosyl)glycinamide + formate + ATP = N(2)-formyl-N(1)-(5-phospho-beta-D-ribosyl)glycinamide + ADP + phosphate + H(+) [RHEA:24829]

Sub-pathway: 5-amino-1-(5-phospho-D-ribosyl)imidazole from N(2)-formyl-N(1)-(5-phospho-D-ribosyl)glycinamide
Step 1 of 2: phosphoribosylformylglycinamidine synthase (EC 6.3.5.3). Genes: purL (A11A3_02252, L0WFM0)
  N(2)-formyl-N(1)-(5-phospho-beta-D-ribosyl)glycinamide + L-glutamine + ATP + H2O = 2-formamido-N(1)-(5-O-phospho-beta-D-ribosyl)acetamidine + L-glutamate + ADP + phosphate + H(+) [RHEA:17129]
Step 2 of 2: phosphoribosylformylglycinamidine cyclo-ligase (EC 6.3.3.1). Genes: purM (A11A3_05971, L0WFR1)
  2-formamido-N(1)-(5-O-phospho-beta-D-ribosyl)acetamidine + ATP = 5-amino-1-(5-phospho-beta-D-ribosyl)imidazole + ADP + phosphate + H(+) [RHEA:23032]

Sub-pathway: 5-amino-1-(5-phospho-D-ribosyl)imidazole-4-carboxylate from 5-amino-1-(5-phospho-D-ribosyl)imidazole (N5-CAIR route)
Step 1 of 2: 5-(carboxyamino)imidazole ribonucleotide synthase (EC 6.3.4.18). Genes: purK (A11A3_08985, L0WDS4)
  5-amino-1-(5-phospho-beta-D-ribosyl)imidazole + hydrogencarbonate + ATP = 5-carboxyamino-1-(5-phospho-D-ribosyl)imidazole + ADP + phosphate + 2 H(+) [RHEA:19317]
Step 2 of 2: 5-(carboxyamino)imidazole ribonucleotide mutase (EC 5.4.99.18). Genes: purE (A11A3_08980, L0WBH9)
  5-carboxyamino-1-(5-phospho-D-ribosyl)imidazole + H(+) = 5-amino-1-(5-phospho-D-ribosyl)imidazole-4-carboxylate [RHEA:13193]

Sub-pathway: 5-amino-1-(5-phospho-D-ribosyl)imidazole-4-carboxamide from 5-amino-1-(5-phospho-D-ribosyl)imidazole-4-carboxylate
Step 1 of 2: phosphoribosylaminoimidazolesuccinocarboxamide synthase (EC 6.3.2.6). Genes: purC (A11A3_10916, L0WD27)
  5-amino-1-(5-phospho-D-ribosyl)imidazole-4-carboxylate + L-aspartate + ATP = (2S)-2-[5-amino-1-(5-phospho-beta-D-ribosyl)imidazole-4-carboxamido]succinate + ADP + phosphate + 2 H(+) [RHEA:22628]
Step 2 of 2: adenylosuccinate lyase (EC 4.3.2.2). Genes: A11A3_12930 (L0WC08)
  N(6)-(1,2-dicarboxyethyl)-AMP = fumarate + AMP [RHEA:16853]
  (2S)-2-[5-amino-1-(5-phospho-beta-D-ribosyl)imidazole-4-carboxamido]succinate = 5-amino-1-(5-phospho-beta-D-ribosyl)imidazole-4-carboxamide + fumarate [RHEA:23920]

Sub-pathway: formate from 10-formyl-5,6,7,8-tetrahydrofolate
Step 1 of 1: formyltetrahydrofolate deformylase (EC 3.5.1.10). Genes: purU (A11A3_06031, L0WE42)
  (6R)-10-formyltetrahydrofolate + H2O = (6S)-5,6,7,8-tetrahydrofolate + formate + H(+) [RHEA:19833]
